Pantothenate/CoA biosynthesis in Tabrizicola piscis K13M18

Genome GCF_003940805.1 (Alphaproteobacteria); 8 of 13 orthologous groups present.

- PanB, Ketopantoate hydroxymethyltransferase (COG0413; EC 2.1.2.11): EI545_RS09545 (WP_125325259.1, 280 aa), EI545_RS11050 (WP_125325530.1, 265 aa)
  (6R)-5,10-methylene-5,6,7,8-tetrahydrofolate + 3-methyl-2-oxobutanoate + H2O = 2-dehydropantoate + (6S)-5,6,7,8-tetrahydrofolate
- PanE, Ketopantoate reductase (COG1893; EC 1.1.1.169): EI545_RS04120 (WP_125324294.1, 344 aa), EI545_RS11205 (WP_125325556.1, 324 aa)
  (R)-pantoate + NADP(+) = 2-dehydropantoate + NADPH + H(+)
- GadA, Aspartate 1-decarboxylase (COG0076; EC 4.1.1.11): EI545_RS00360 (WP_125323583.1, 470 aa), EI545_RS06265 (WP_245990313.1, 485 aa)
  L-aspartate + H(+) = beta-alanine + CO2
- PanC, Pantothenate synthetase (pantoate--beta-alanine ligase, AMP-forming) (COG0414; EC 6.3.2.1): EI545_RS09550 (WP_125325260.1, 279 aa)
  (R)-pantoate + beta-alanine + ATP = (R)-pantothenate + AMP + diphosphate + H(+)
- CoaA, Pantothenate kinase (COG1072; EC 2.7.1.33): EI545_RS16825 (WP_125326531.1, 215 aa)
  (R)-pantothenate + ATP = (R)-4'-phosphopantothenate + ADP + H(+)
- CoaBC, Phosphopantothenoylcysteine synthetase (COG0452; EC 4.1.1.36;EC 6.3.2.5): EI545_RS14010 (WP_125326047.1, 397 aa)
  N-[(R)-4-phosphopantothenoyl]-L-cysteine + H(+) = (R)-4'-phosphopantetheine + CO2; (R)-4'-phosphopantothenate + L-cysteine + CTP = N-[(R)-4-phosphopantothenoyl]-L-cysteine + CMP + diphosphate + H(+)
- CoaD, Phosphopantetheine adenylyltransferase (COG0669; EC 2.7.7.3): EI545_RS19955 (WP_125327105.1, 163 aa)
  (R)-4'-phosphopantetheine + ATP + H(+) = 3'-dephospho-CoA + diphosphate
- CoaE, Dephospho-CoA kinase (COG0237; EC 2.7.1.24): EI545_RS10785 (WP_125325482.1, 199 aa)
  3'-dephospho-CoA + ATP = ADP + CoA + H(+)
Not found in this genome: PanD (COG0853), aPPS (COG1701), PanK (COG5146), PoK (COG1829), CAB4 (COG1019)
